Glycine and Serine Metabolism in Roseovarius lutimaris DSM 28463
Subsystem of EMBL GEMs Roseovarius lutimaris DSM 28463, a genome-scale metabolic model of Roseovarius lutimaris DSM 28463. It holds 9 reactions and 12 genes.
The model file names no subsystems; reactions are grouped by the subsystem or pathway that their identifiers have in BiGG, VMH, KEGG or MetaCyc, so a group may be only a fragment of its pathway.

1. Alanine glyoxylate aminotransferase  irreversible, EC 2.6.1.44
   L-Alanine + Glyoxylate ⇌ Glycine + Pyruvate  (cytosol)
   Genes: WP_092839367.1

2. Glycine hydroxymethyltransferase, reversible, EC 2.1.2.1
   L-Serine + 5,6,7,8-Tetrahydrofolate ⇌ Glycine + H2O + 5,10-Methylenetetrahydrofolate  (cytosol)
   Genes: WP_092842364.1

3. Glycine C-acetyltransferase, EC 2.3.1.37
   Acetyl-CoA + Glycine ⇌ L-2-Amino-3-oxobutanoate + Coenzyme A  (cytosol)
   Genes: WP_092834439.1 or WP_092835479.1

4. Glycerate kinase, EC 2.7.1.31
   ATP + (R)-Glycerate → D-Glycerate 2-phosphate + ADP + H+  (cytosol)
   Genes: WP_092838735.1

5. Phosphoglycerate dehydrogenase, EC 1.1.1.95
   3-Phospho-D-glycerate + Nicotinamide adenine dinucleotide → 3-Phosphohydroxypyruvate + H+ + Nicotinamide adenine dinucleotide - reduced  (cytosol)
   Genes: WP_092835355.1

6. Phosphoserine transaminase, EC 2.6.1.52
   3-Phosphohydroxypyruvate + L-Glutamate → 2-Oxoglutarate + O-Phospho-L-serine  (cytosol)
   Genes: WP_092835357.1

7. Phosphoserine phosphatase (L-serine), EC 3.1.3.3
   H2O + O-Phospho-L-serine → Phosphate + L-Serine  (cytosol)
   Genes: WP_092835371.1

8. L-serine deaminase, EC 4.3.1.19
   L-Serine → Ammonium + Pyruvate  (cytosol)
   Genes: WP_092835454.1 or WP_092836427.1 or WP_092838654.1

9. L-threonine dehydrogenase, EC 1.1.1.103
   Nicotinamide adenine dinucleotide + L-Threonine → L-2-Amino-3-oxobutanoate + H+ + Nicotinamide adenine dinucleotide - reduced  (cytosol)
   Genes: WP_092835477.1